Organism: Bellilinea caldifistulae. Proteins placed by automatic annotation (unreviewed entries).

Sub-pathway: menaquinol from 1,4-dihydroxy-2-naphthoate
Step 1 of 2: 1,4-dihydroxy-2-naphthoate polyprenyltransferase (EC 2.5.1.74). Genes: menA (AC812_00670, A0A0P6XU08)
  an all-trans-polyprenyl diphosphate + 1,4-dihydroxy-2-naphthoate + H(+) = a 2-demethylmenaquinol + CO2 + diphosphate [RHEA:26478]
Step 2 of 2: demethylmenaquinone methyltransferase (EC 2.1.1.163). Genes: menG (AC812_06175, A0A0P6X7H2)
  a 2-demethylmenaquinol + S-adenosyl-L-methionine = a menaquinol + S-adenosyl-L-homocysteine + H(+) [RHEA:42640]

Not placed at a step:
Other members. Genes: AC812_08940 (A0A0N8GMJ6)

Pathway: menaquinone biosynthesis (quinol/quinone metabolism) in Bellilinea caldifistulae.
